# Solute transport > channels > CorA family > metal cation transporter (CorA)

Organism: Solanum lycopersicum
Source: MapMan bin assignment (PLAZA 5.0)

Genes assigned to this bin (6):
- Solyc02g021490.1
- LOC101252438 (uncharacterized LOC101252438)
- Solyc10g047820.1
- Solyc00g500373.1
- Solyc02g021480.4
- LOC101246165 (uncharacterized LOC101246165)

Identifier: 24.3.3.2
Parent bin: Solute transport > channels > CorA family
